Organism: Rattus norvegicus (translated from human by orthology)

Regulation collected from pathway and interaction resources:
- Wdr48 activates [this gene product] [BioGRID, HINT, IntAct, SIGNOR; PMID 23116119, 23463011, 32951278, 34128540, 18082604, 19615732, 26388029, 27239033, 27986371, 30456385, 31796584, 33795880, 33961781, 35271311, 36170365]
- Cdk1 (Cyclin-dependent kinase 1) activates [this gene product] [HPRD, PhosphoSite, REACH, RLIMS-P, SIGNOR, Sparser, iPTMnet, phosphoELM; PMID 23116119, 25962961, 32951278]
- A6J4J4 acts on [this gene product] [SPIKE; PMID 17525332]
- Foxp3 regulates transcription of [this gene product] [HTRIdb; PMID 20554955]
- Trim28 (Transcription intermediary factor 1-beta) regulates transcription of [this gene product] [PAZAR; PMID 17542650]
- Phosphorylation at Ser314 by Cdk1 [HPRD, PhosphoSite, REACH, RLIMS-P, SIGNOR, Sparser, phosphoELM; PMID 23116119, 25962961, 32951278]
- Binding partners, no direction known: Ubb [HINT, HPRD; PMID 15694335, 33795880]

Target: Usp1
Identifier: Q569C3
Protein name: Ubiquitin carboxyl-terminal hydrolase 1